Pathway: Galactose metabolism - Methylomicrobium lacus
KEGG pathway mlau00052
Organism: Methylomicrobium lacus (Prokaryotes > Bacteria > other Gammaproteobacteria > Methylomicrobium)
The steps and any description are KEGG's general ones. This genome's genes are matched to them by orthology.
Only part of this genome's gene assignments is listed here.
Class: Metabolism > Carbohydrate metabolism

## Reactions
- UDP-alpha-D-galactose <=> UDP-glucose. UDP-glucose <=> UDP-alpha-D-galactose (R00291, EC 5.1.3.2). Catalysed by UDP-glucose 4-epimerase: galE (ACEPPP_06405).
- alpha-D-Glucose <=> alpha-D-Glucose 6-phosphate. ATP + alpha-D-Glucose <=> ADP + alpha-D-Glucose 6-phosphate (R01786, EC 2.7.1.2). Catalysed by glucokinase: glk (ACEPPP_02815).
- D-Glucose 1-phosphate <=> UDP-glucose. UTP + D-Glucose 1-phosphate <=> Diphosphate + UDP-glucose (R00289, EC 2.7.7.9). Catalysed by UTP--glucose-1-phosphate uridylyltransferase: galU (ACEPPP_16310).
